# Vancomycin resistance - Furfurilactobacillus rossiae
KEGG pathway lros01502
Organism: Furfurilactobacillus rossiae (Prokaryotes > Bacteria > Bacilli > Furfurilactobacillus)
Derived from the reference map by orthology, which does not show that the pathway is active here.
Only part of this genome's gene assignments is listed here.
Class: Human Diseases > Drug resistance: antimicrobial

Vancomycin (VCM) is a glycopeptide antibiotic agent that inhibits the synthesis of peptidolgycan in the production of bacterial cell walls. It is active in most Gram-positive bacteria and acts by binding to the D-Ala-D-Ala C-terminus of pentapeptide, thus blocking the addition of subunits to the peptidoglycan backbone. The resistance to VCM was first described among enterococci in the late 1980s in Europe. Subsequently, vancomycin-resistant enteococci (VRE) have been observed in many countries. The genes encoding resistance are carried on plasmids that can tranfer themselves from cell to cell and on tranponsons that can jump from plamids to the chromosome. Up to now, at least six resistance operon types are characterized, namely VanA, VanB, VanC, VanD, VanE and VanG. The VanA and VanB operons are detected on plasmids or in the chromosome, whereas the rest are found in the chromosome. In addition, Streptomyces, which is non-pathogenic, non-glycopeptide-producing actinomycete, also shows high-level resistance to VCM. In Streptomyces, novel genes (vanK and vanJ) are characterized with no counterparts found in the resistance clusters of pathogenic bacteria. The expression of vancomycin resistance pathway is induced by the VanS-VanR two component system, and D-Ala-D-Lac or D-Ala-D-Ser dipsipeptides are formed in place of D-Ala-D-Ala dipeptide. Thus, VCM cannot bind to pentadepsipeptide[D-Lac] or pentadepsipeptide[D-Ser]. The D-Ala-D-Lac variation shows high levels of resistance to VCM, especially in VanA type, wheras the D-Ala-D-Ser variation shows low levels of resistance. The modified pepidoglycan can interact with cross-linking enzymes (PBPs), thus cell wall is successfully formed.

[Genes]
- LROSL1_1683: Phospho-N-acetylmuramoyl-pentapeptide-transferas e [K01000; EC 2.7.8.13]
- LROSL1_0713: Alanine racemase [K01775; EC 5.1.1.1]
- LROSL1_1799: D-alanine--D-alanine ligase [K01921; EC 6.3.2.4]
- LROSL1_0710: UDP-N-acetylmuramoylalanyl-D-glutamyl-26-diami n opimelate--D-alanyl-D-alanine ligase [K01929; EC 6.3.2.10]
- LROSL1_1681: UDP-N-acetylglucosamine--N-acetylmuramyl-pentapep tide transferase [K02563; EC 2.4.1.227]

[Related pathways]
- Peptidoglycan biosynthesis
